# Non-alcoholic fatty liver disease - Artibeus jamaicensis (Jamaican fruit-eating bat)
KEGG pathway ajm04932
Organism: Artibeus jamaicensis (Jamaican fruit-eating bat) (Eukaryotes > Animals > Mammals > Chiroptera)
The steps and any description are KEGG's general ones. This genome's genes are matched to them by orthology.
Class: Human Diseases > Endocrine and metabolic disease

Non-alcoholic fatty liver disease (NAFLD) represents a spectrum ranging from simple steatosis to more severe steatohepatitis with hepatic inflammation and fibrosis, known as nonalcoholic steatohepatitis (NASH). NASH may further lead to cirrhosis and hepatocellular carcinoma (HCC). This map shows a stage-dependent progression of NAFLD. In the first stage of NAFLD, excess lipid accumulation has been demonstrated. The main cause is the induction of insulin resistance, which leads to a defect in insulin suppression of free fatty acids (FAAs) disposal. In addition, two transcription factors, SREBP-1c and PPAR-alpha, activate key enzymes of lipogenesis and increase the synthesis of FAAs in liver. In the second stage, as a consequence of the progression to NASH, the production of reactive oxygen species (ROS) is enhanced due to oxidation stress through mitochondrial beta-oxidation of fatty acids and endoplamic reticulum (ER) stress, leading to lipid peroxidation. The lipid peroxidation can further cause the production of cytokines (Fas ligand, TNF-alpha, IL-8 and TGF), promoting cell death, inflammation and fibrosis. The activation of JNK, which is induced by ER stress, TNF-alpha and FAAs, is also associated with NAFLD progression. Increased JNK promotes cytokine production and initiation of HCC.

## Interactions and regulation (reference wiring, genes placed by orthology)
  TNF activates TNFRSF1A.
  TNFRSF1A indirectly activates NFKB1/RELA.
  NFKB1/RELA induces expression of IL6.
  IL6 activates IL6R.
  IL6R indirectly induces expression of SOCS3.
  SOCS3 inhibits IRS1/IRS2.
  IRS1/IRS2 activates PIK3CA group (PIK3CA, PIK3CB, PIK3CD, PIK3R2, PIK3R3, PIK3R1).
  PIK3CA group indirectly activates AKT2/AKT3/AKT1.
  AKT2/AKT3/AKT1 inhibits GSK3A/GSK3B by phosphorylation.
  INS activates INSR.
  INSR activates IRS1/IRS2.
  LEP activates LEPR.
  LEPR indirectly activates PRKAA1 group (PRKAA1, PRKAA2, PRKAB2, PRKAB1, PRKAG2, PRKAG1, PRKAG3, 119037106 [PRKAA], 119041684 [PRKAA], 119061097 [PRKAA]).
  D-Glucose activates MLX/MLXIPL/MLXIP.
  MLX/MLXIPL/MLXIP induces expression of PKLR.
  NR1H3 binds RXRA.
  The complex of NR1H3 + RXRA induces expression of SREBF1.
  ADIPOQ activates ADIPOR2/ADIPOR1.
  ADIPOQ indirectly activates PPARA.
  ADIPOR2/ADIPOR1 indirectly activates PRKAA1 group.
  PPARA binds RXRA.
  Fatty acid indirectly activates PPARA, CDC42, RAC1/119051762 [RAC1], TNF, ERN1 and EIF2AK3.
  Fatty acid activates FASLG.
  TNF indirectly activates MAPK9/MAPK8/MAPK10.
  MAPK9/MAPK8/MAPK10 activates ITCH by phosphorylation.
  ITCH indirectly activates CASP8.
  CASP8 activates BID.
  BID indirectly activates 119035254 [CYC]/119035643 [CYC]/119045636 [CYC].
  119035254 [CYC]/119035643 [CYC]/119045636 [CYC] indirectly activates CASP3 and CASP7/119055055 [CASP7].
  RAC1/119051762 [RAC1] activates MAP3K11.
  MAP3K11 indirectly activates MAPK9/MAPK8/MAPK10.
  MAPK9/MAPK8/MAPK10 activates FOS/JUN.
  CDC42 activates MAP3K11.
  EIF2AK3 phosphorylates EIF2S1/119040976 [EIF2S1].
  EIF2S1/119040976 [EIF2S1] activates ATF4/119045974 [ATF4].
  ATF4/119045974 [ATF4] activates DDIT3.
  DDIT3 activates BCL2L11.
  BCL2L11 activates BAX.
  ERN1 activates TRAF2 and XBP1.
  XBP1 induces expression of CEBPA.
  TRAF2 activates MAP3K5 and IKBKB.
  MAP3K5 activates MAPK9/MAPK8/MAPK10.
  IKBKB activates NFKB1/RELA.
  NFKB1/RELA induces expression of IL1A/IL1B/119045049 [IL1B] and TNF.
  FASLG activates FAS.
  FAS indirectly activates CASP8.

## Genes
  SDHA (119043356): succinate dehydrogenase [ubiquinone] flavoprotein subunit, mitochondrial isoform X1 [K00234; EC 1.3.5.1]
  119040544: succinate dehydrogenase [ubiquinone] iron-sulfur subunit, mitochondrial-like [K00235; EC 1.3.5.1]
  SDHB (119049945): succinate dehydrogenase [ubiquinone] iron-sulfur subunit, mitochondrial isoform X1 [K00235; EC 1.3.5.1]
  SDHC (119052482): succinate dehydrogenase cytochrome b560 subunit, mitochondrial [K00236]
  SDHD (119056525): succinate dehydrogenase [ubiquinone] cytochrome b small subunit, mitochondrial [K00237]
  119049098: cytochrome b-c1 complex subunit Rieske, mitochondrial [K00411; EC 7.1.1.8]
  119049737: cytochrome b-c1 complex subunit Rieske, mitochondrial [K00411; EC 7.1.1.8]
  CYTB (808339): cytochrome b [K00412]
  119054812: cytochrome c1-2, heme protein, mitochondrial [K00413]
  119064722: cytochrome c1, heme protein, mitochondrial isoform X1 [K00413]
  119036682: cytochrome b-c1 complex subunit 1, mitochondrial isoform X1 [K00414]
  119056044: cytochrome b-c1 complex subunit 2, mitochondrial-like [K00415]
  119057504: cytochrome b-c1 complex subunit 2, mitochondrial [K00415]
  119052413: cytochrome b-c1 complex subunit 6, mitochondrial [K00416]
  119037581: cytochrome b-c1 complex subunit 7 [K00417]
  119038585: cytochrome b-c1 complex subunit 7 [K00417]
  119037668: cytochrome b-c1 complex subunit 8 [K00418]
  119038072: cytochrome b-c1 complex subunit 8-like [K00418]
  119055148: cytochrome b-c1 complex subunit 9 [K00419]
  119043944: cytochrome b-c1 complex subunit 10 [K00420]
  PIK3CA (119043036): phosphatidylinositol 4,5-bisphosphate 3-kinase catalytic subunit alpha isoform [K00922; EC 2.7.1.153]
  PIK3CB (119044861): phosphatidylinositol 4,5-bisphosphate 3-kinase catalytic subunit beta isoform isoform X1 [K00922; EC 2.7.1.153]
  PIK3CD (119064089): phosphatidylinositol 4,5-bisphosphate 3-kinase catalytic subunit delta isoform isoform X1 [K00922; EC 2.7.1.153]
  BAX (119037607): apoptosis regulator BAX isoform X1 [K02159]
  CASP3 (119036917): caspase-3 [K02187; EC 3.4.22.56]
  COX1 (808340): cytochrome c oxidase subunit I [K02256; EC 7.1.1.9]
  COX2 (808333): cytochrome c oxidase subunit II [K02261]
  COX3 (808342): cytochrome c oxidase subunit III [K02262]
  119047065: cytochrome c oxidase subunit 4 isoform 1, mitochondrial [K02263]
  119047719: cytochrome c oxidase subunit 4 isoform 2, mitochondrial [K02263]
  119046558: cytochrome c oxidase subunit 5A, mitochondrial [K02264]
  119053181: cytochrome c oxidase subunit 5B, mitochondrial-like [K02265]
  119055996: cytochrome c oxidase subunit 5B, mitochondrial [K02265]
  119038030: cytochrome c oxidase subunit 6A2, mitochondrial [K02266]
  119057477: cytochrome c oxidase subunit 6A1, mitochondrial [K02266]
  119044212: cytochrome c oxidase subunit 6B1 [K02267]
  119047669: cytochrome c oxidase subunit 6B1-like [K02267]
  119050774: cytochrome c oxidase subunit 6B1-like [K02267]
  119051314: LOW QUALITY PROTEIN: cytochrome c oxidase subunit 6B1-like [K02267]
  119054176: cytochrome c oxidase subunit 6B2-like [K02267]
  119059934: cytochrome c oxidase subunit 6B2 [K02267]
  119065432: cytochrome c oxidase subunit 6B1-like [K02267]
  128627592: cytochrome c oxidase subunit 6B1-like [K02267]
  119038600: cytochrome c oxidase subunit 6C [K02268]
  119049825: cytochrome c oxidase subunit 7A1, mitochondrial isoform X1 [K02270]
  119050898: cytochrome c oxidase subunit 7A2, mitochondrial [K02270]
  COX7A2L (119061534): cytochrome c oxidase subunit 7A-related protein, mitochondrial [K02270]
  119039407: cytochrome c oxidase subunit 7B, mitochondrial-like [K02271]
  119039459: cytochrome c oxidase subunit 7B, mitochondrial [K02271]
  119046078: cytochrome c oxidase subunit 7B2, mitochondrial-like [K02271]
  119052752: cytochrome c oxidase subunit 7C, mitochondrial [K02272]
  119065249: cytochrome c oxidase subunit 7C, mitochondrial-like [K02272]
  119045463: cytochrome c oxidase subunit 8A, mitochondrial [K02273]
  NFKB1 (119057921): nuclear factor NF-kappa-B p105 subunit isoform X1 [K02580]
  PIK3R2 (119046830): phosphatidylinositol 3-kinase regulatory subunit beta [K02649]
  PIK3R3 (119052227): phosphatidylinositol 3-kinase regulatory subunit gamma isoform X1 [K02649]
  PIK3R1 (119053288): phosphatidylinositol 3-kinase regulatory subunit alpha isoform X1 [K02649]
  GSK3B (119059198): glycogen synthase kinase-3 beta isoform X1 [K03083; EC 2.7.11.26]
  TNF (119053704): tumor necrosis factor isoform X1 [K03156]
  TNFRSF1A (119060225): tumor necrosis factor receptor superfamily member 1A isoform X1 [K03158]
  TRAF2 (119036073): TNF receptor-associated factor 2 isoform X1 [K03173; EC 2.3.2.27]
  EIF2S1 (119034800): eukaryotic translation initiation factor 2 subunit 1 [K03237]
  119040976: eukaryotic translation initiation factor 2 subunit alpha [K03237]
  119049214: NADH-ubiquinone oxidoreductase 75 kDa subunit, mitochondrial-like [K03934; EC 7.1.1.2]
  NDUFS1 (119064342): NADH-ubiquinone oxidoreductase 75 kDa subunit, mitochondrial [K03934; EC 7.1.1.2]
  119038933: NADH-ubiquinone oxidoreductase 49 kDa subunit-like [K03935; EC 7.1.1.2]
  NDUFS2 (119052562): NADH dehydrogenase [ubiquinone] iron-sulfur protein 2, mitochondrial [K03935; EC 7.1.1.2]
  NDUFS3 (119064429): NADH dehydrogenase [ubiquinone] iron-sulfur protein 3, mitochondrial [K03936; EC 7.1.1.2]
  NDUFS4 (119049168): NADH dehydrogenase [ubiquinone] iron-sulfur protein 4, mitochondrial [K03937]
  NDUFS5 (119052496): NADH dehydrogenase [ubiquinone] iron-sulfur protein 5 [K03938]
  NDUFS6 (119043399): NADH dehydrogenase [ubiquinone] iron-sulfur protein 6, mitochondrial [K03939]
  119043734: probable NADH dehydrogenase [ubiquinone] iron-sulfur protein 7, mitochondrial [K03940; EC 7.1.1.2]
  NDUFS7 (119044196): NADH dehydrogenase [ubiquinone] iron-sulfur protein 7, mitochondrial isoform X1 [K03940; EC 7.1.1.2]
  NDUFS8 (119041917): NADH dehydrogenase [ubiquinone] iron-sulfur protein 8, mitochondrial [K03941; EC 7.1.1.2]
  NDUFV1 (119041886): NADH dehydrogenase [ubiquinone] flavoprotein 1, mitochondrial [K03942; EC 7.1.1.2]
  119047858: NADH dehydrogenase [ubiquinone] flavoprotein 1, mitochondrial-like [K03942; EC 7.1.1.2]
  119062765: NADH dehydrogenase [ubiquinone] flavoprotein 1, mitochondrial [K03942; EC 7.1.1.2]
  NDUFV2 (119047547): NADH dehydrogenase [ubiquinone] flavoprotein 2, mitochondrial [K03943; EC 7.1.1.2]
  NDUFV3 (119048802): NADH dehydrogenase [ubiquinone] flavoprotein 3, mitochondrial isoform X1 [K03944]
  NDUFA1 (119060097): NADH dehydrogenase [ubiquinone] 1 alpha subcomplex subunit 1 [K03945]
  NDUFA2 (119051031): NADH dehydrogenase [ubiquinone] 1 alpha subcomplex subunit 2 [K03946]
  NDUFA3 (119035990): NADH dehydrogenase [ubiquinone] 1 alpha subcomplex subunit 3 [K03947]
  119058578: NADH dehydrogenase [ubiquinone] 1 alpha subcomplex subunit 3-like [K03947]
  COXFA4L2 (119035650): NADH dehydrogenase [ubiquinone] 1 alpha subcomplex subunit 4-like 2 [K03948]
  COXFA4 (119065356): cytochrome c oxidase subunit NDUFA4 [K03948]
  119047844: NADH dehydrogenase [ubiquinone] 1 alpha subcomplex subunit 5-like [K03949]
  NDUFA5 (119052577): NADH dehydrogenase [ubiquinone] 1 alpha subcomplex subunit 5 [K03949]
  NDUFA6 (119060175): LOW QUALITY PROTEIN: NADH dehydrogenase [ubiquinone] 1 alpha subcomplex subunit 6 [K03950]
  119058701: LOW QUALITY PROTEIN: NADH dehydrogenase [ubiquinone] 1 alpha subcomplex subunit 7-like [K03951]
  NDUFA7 (119059324): NADH dehydrogenase [ubiquinone] 1 alpha subcomplex subunit 7 [K03951]
  NDUFA8 (119046902): NADH dehydrogenase [ubiquinone] 1 alpha subcomplex subunit 8 [K03952]
  119046884: NADH dehydrogenase [ubiquinone] 1 alpha subcomplex subunit 9, mitochondrial-like [K03953]
  NDUFA9 (119054863): NADH dehydrogenase [ubiquinone] 1 alpha subcomplex subunit 9, mitochondrial [K03953]
  NDUFA10 (119061047): NADH dehydrogenase [ubiquinone] 1 alpha subcomplex subunit 10, mitochondrial isoform X1 [K03954]
  NDUFAB1 (119059248): acyl carrier protein, mitochondrial [K03955]
  119062380: acyl carrier protein, mitochondrial-like [K03955]
  NDUFA11 (119063810): NADH dehydrogenase [ubiquinone] 1 alpha subcomplex subunit 11 [K03956]
  NDUFB1 (119037973): NADH dehydrogenase [ubiquinone] 1 beta subcomplex subunit 1 isoform X1 [K03957]
  NDUFB2 (119044477): NADH dehydrogenase [ubiquinone] 1 beta subcomplex subunit 2, mitochondrial isoform X1 [K03958]
  NDUFB3 (119065520): NADH dehydrogenase [ubiquinone] 1 beta subcomplex subunit 3 [K03959]
  NDUFB4 (119045182): NADH dehydrogenase [ubiquinone] 1 beta subcomplex subunit 4 [K03960]
  119054436: NADH dehydrogenase [ubiquinone] 1 beta subcomplex subunit 4-like [K03960]
  NDUFB5 (119043023): NADH dehydrogenase [ubiquinone] 1 beta subcomplex subunit 5, mitochondrial isoform X1 [K03961]
  NDUFB6 (119060007): NADH dehydrogenase [ubiquinone] 1 beta subcomplex subunit 6 isoform X1 [K03962]
  NDUFB7 (119049700): NADH dehydrogenase [ubiquinone] 1 beta subcomplex subunit 7 [K03963]
  NDUFB8 (119059659): NADH dehydrogenase [ubiquinone] 1 beta subcomplex subunit 8, mitochondrial [K03964]
  NDUFB9 (119064637): NADH dehydrogenase [ubiquinone] 1 beta subcomplex subunit 9 [K03965]
  119057225: NADH dehydrogenase [ubiquinone] 1 beta subcomplex subunit 10-B-like [K03966]
  NDUFB10 (119058250): NADH dehydrogenase [ubiquinone] 1 beta subcomplex subunit 10 [K03966]
  NDUFC1 (119034973): NADH dehydrogenase [ubiquinone] 1 subunit C1, mitochondrial [K03967]
  NDUFC2 (119044291): NADH dehydrogenase [ubiquinone] 1 subunit C2 [K03968]
  119045974: activating transcription factor of chaperone-like [K04374]
  ATF4 (119060217): cyclic AMP-dependent transcription factor ATF-4 [K04374]
  FOS (119049259): protein c-Fos [K04379]
  IL1A (119065843): interleukin-1 alpha [K04383]
  FASLG (119065454): tumor necrosis factor ligand superfamily member 6 [K04389]
  FAS (119057762): tumor necrosis factor receptor superfamily member 6 isoform X1 [K04390]
  RAC1 (119041500): ras-related C3 botulinum toxin substrate 1 [K04392]
  119051762: rho-related BTB domain-containing protein 1-like [K04392]
  CDC42 (119042192): cell division control protein 42 homolog isoform X1 [K04393]
  CASP7 (119040063): caspase-7 isoform X1 [K04397; EC 3.4.22.60]
  119055055: caspase-8-like [K04397; EC 3.4.22.60]
  CASP8 (119065511): caspase-8 [K04398; EC 3.4.22.61]
  MAP3K11 (119050280): mitogen-activated protein kinase kinase kinase 11 [K04419; EC 2.7.11.25]
  MAP3K5 (119052787): mitogen-activated protein kinase kinase kinase 5 isoform X1 [K04426; EC 2.7.11.25]
  MAPK9 (119042614): mitogen-activated protein kinase 9 isoform X1 [K04440; EC 2.7.11.24]
  MAPK8 (119046845): mitogen-activated protein kinase 8 isoform X1 [K04440; EC 2.7.11.24]
  MAPK10 (119062834): mitogen-activated protein kinase 10 isoform X2 [K04440; EC 2.7.11.24]
  MAPK14 (119050071): mitogen-activated protein kinase 14 isoform X1 [K04441; EC 2.7.11.24]
  MAPK13 (119050081): mitogen-activated protein kinase 13 isoform X2 [K04441; EC 2.7.11.24]
  MAPK12 (119060490): mitogen-activated protein kinase 12 [K04441; EC 2.7.11.24]
  MAPK11 (119060539): mitogen-activated protein kinase 11 isoform X1 [K04441; EC 2.7.11.24]
  JUN (119051654): transcription factor Jun [K04448]
  DDIT3 (119035664): DNA damage-inducible transcript 3 protein [K04452]
  AKT2 (119040479): RAC-beta serine/threonine-protein kinase [K04456; EC 2.7.11.1]
  AKT3 (119053408): RAC-gamma serine/threonine-protein kinase [K04456; EC 2.7.11.1]
  AKT1 (119063115): RAC-alpha serine/threonine-protein kinase [K04456; EC 2.7.11.1]
  119045049: interleukin-1 beta-like [K04519]
  IL1B (119065847): interleukin-1 beta [K04519]
  INS (119057541): insulin [K04526]
  INSR (119045329): insulin receptor isoform X1 [K04527; EC 2.7.10.1]
  SOCS3 (119058654): suppressor of cytokine signaling 3 [K04696]
  BID (119044372): BH3-interacting domain death agonist [K04726]
  RELA (119050282): transcription factor p65 [K04735]
  IL6R (119061811): interleukin-6 receptor subunit alpha isoform X1 [K05055]
  LEPR (119063534): leptin receptor isoform X1 [K05062]
  IL6 (119042560): interleukin-6 isoform X1 [K05405]
  LEP (119065641): leptin isoform X1 [K05424]
  ITCH (119063357): E3 ubiquitin-protein ligase Itchy homolog isoform X1 [K05632; EC 2.3.2.26]
  IRS2 (119042698): insulin receptor substrate 2 isoform X1 [K07187]
  SREBF1 (119062281): sterol regulatory element-binding protein 1 isoform X1 [K07197]
  119037106: CBL-interacting protein kinase 10-like [K07198; EC 2.7.11.31]
  119041684: serine/threonine protein kinase OSK1-like [K07198; EC 2.7.11.31]
  PRKAA1 (119044252): 5'-AMP-activated protein kinase catalytic subunit alpha-1 isoform X2 [K07198; EC 2.7.11.31]
  PRKAA2 (119051651): 5'-AMP-activated protein kinase catalytic subunit alpha-2 [K07198; EC 2.7.11.31]
  119061097: CBL-interacting protein kinase 14-like [K07198; EC 2.7.11.31]
  PRKAB2 (119039770): 5'-AMP-activated protein kinase subunit beta-2 isoform X1 [K07199]
  PRKAB1 (119057456): 5'-AMP-activated protein kinase subunit beta-1 [K07199]
  PRKAG2 (119039259): 5'-AMP-activated protein kinase subunit gamma-2 isoform X1 [K07200]
  PRKAG1 (119042297): 5'-AMP-activated protein kinase subunit gamma-1 isoform X1 [K07200]
  PRKAG3 (119056888): LOW QUALITY PROTEIN: 5'-AMP-activated protein kinase subunit gamma-3 [K07200]
  IKBKB (119047140): inhibitor of nuclear factor kappa-B kinase subunit beta isoform X1 [K07209; EC 2.7.11.10]
  PPARA (119060206): peroxisome proliferator-activated receptor alpha [K07294]
  ADIPOQ (119039116): adiponectin [K07296]
  ADIPOR2 (119045187): adiponectin receptor [K07297]
  ADIPOR1 (119060740): adiponectin receptor [K07297]
  119059516: cytochrome P450 2E1 [K07415; EC 1.14.14.-]
  RXRA (119036050): retinoic acid receptor RXR-alpha isoform X1 [K08524]
  PPARG (119044811): peroxisome proliferator-activated receptor gamma isoform X1 [K08530]
  NR1H3 (119064433): oxysterols receptor LXR-alpha isoform X1 [K08536]
  119035254: cytochrome c [K08738]
  119035643: cytochrome c [K08738]
  119045636: cytochrome c [K08738]
  GSK3A (119060130): glycogen synthase kinase-3 alpha [K08822; EC 2.7.11.26]
  ERN1 (119036278): serine/threonine-protein kinase/endoribonuclease IRE1 [K08852; EC 2.7.11.1, 3.1.26.-]
  EIF2AK3 (119062169): eukaryotic translation initiation factor 2-alpha kinase 3 isoform X1 [K08860; EC 2.7.11.1]
  XBP1 (119055161): X box-binding protein 1 [K09027]
  CEBPA (119044685): CCAAT/enhancer binding protein (C/EBP), alpha [K09055]
  MLX (119052065): MAX-like protein X [K09113]
  MLXIPL (119056347): MAX-like protein X [K09113]
  MLXIP (119060676): MAX-like protein X [K09113]
  CXCL8 (119052814): interleukin-8 [K10030]
  119052819: C-X-C motif chemokine 15-like [K10030]
  NDUFB11 (119060282): NADH dehydrogenase [ubiquinone] 1 beta subcomplex subunit 11, mitochondrial [K11351]
  NDUFA12 (119060482): NADH dehydrogenase [ubiquinone] 1 alpha subcomplex subunit 12 [K11352]
  NDUFA13 (119054709): NADH dehydrogenase [ubiquinone] 1 alpha subcomplex subunit 13 [K11353]
  PKLR (119039718): pyruvate kinase PKLR isoform X1 [K12406; EC 2.7.1.40]
  TGFB1 (119058462): transforming growth factor beta-1 proprotein [K13375]
  IRS1 (119044737): insulin receptor substrate 1 [K16172]
  BCL2L11 (119062736): bcl-2-like protein 11 isoform X5 [K16341]
